Organism: Neoundibacterium piscinae. Proteins placed by automatic annotation (unreviewed entries).

Sub-pathway: CDP-diacylglycerol from sn-glycerol 3-phosphate
Step 3 of 3: phosphatidate cytidylyltransferase (EC 2.7.7.41). Genes: EJG51_000770 (A0A6M3ZZY6)
  a 1,2-diacyl-sn-glycero-3-phosphate + CTP + H(+) = a CDP-1,2-diacyl-sn-glycerol + diphosphate [RHEA:16229]

Pathway: CDP-diacylglycerol biosynthesis (phospholipid metabolism) in Neoundibacterium piscinae.
